A KEGG organism pathway
Organism: Citrifermentans bemidjiense (Prokaryotes > Bacteria > Thermodesulfobacteriota > Citrifermentans)
Genes are placed on KEGG's reference pathway by orthology. The organism may not use every step.

## Reaction sequence 1
1) Oxaloacetate => Phosphoenolpyruvate. GTP + Oxaloacetate <=> GDP + Phosphoenolpyruvate + CO2 (R00431, EC 4.1.1.32). Catalysed by phosphoenolpyruvate carboxykinase (GTP): pckA (Gbem_0734). Alternatively: ITP + Oxaloacetate <=> IDP + Phosphoenolpyruvate + CO2 (R00726, EC 4.1.1.32). Catalysed by phosphoenolpyruvate carboxykinase (GTP): pckA. Alternatively: ATP + Oxaloacetate <=> ADP + Phosphoenolpyruvate + CO2 (R00341, EC 4.1.1.49). Catalysed by phosphoenolpyruvate carboxykinase (ATP): Gbem_0733.
2) Phosphoenolpyruvate <=> 2-Phospho-D-glycerate. 2-Phospho-D-glycerate <=> Phosphoenolpyruvate + H2O (R00658, EC 4.2.1.11). Catalysed by enolase 1/2/3: eno (Gbem_0996).
3) 2-Phospho-D-glycerate <=> 3-Phospho-D-glycerate (R01518, EC 5.4.2.11, 5.4.2.12). Catalysed by 2,3-bisphosphoglycerate-dependent phosphoglycerate mutase: gpmA (Gbem_3501); 2,3-bisphosphoglycerate-independent phosphoglycerate mutase: gpmI (Gbem_3774); 2,3-bisphosphoglycerate-independent phosphoglycerate mutase: Gbem_1879.
4) 3-Phospho-D-glycerate <=> 3-Phospho-D-glyceroyl phosphate. ATP + 3-Phospho-D-glycerate <=> ADP + 3-Phospho-D-glyceroyl phosphate (R01512, EC 2.7.2.3). Catalysed by phosphoglycerate kinase: pgk (Gbem_2337).
5) 3-Phospho-D-glyceroyl phosphate <=> D-Glyceraldehyde 3-phosphate. D-Glyceraldehyde 3-phosphate + Orthophosphate + NAD+ <=> 3-Phospho-D-glyceroyl phosphate + NADH + H+ (R01061, EC 1.2.1.12). Catalysed by glyceraldehyde 3-phosphate dehydrogenase (phosphorylating): gapA (Gbem_2336), gapB (Gbem_3789).
6) D-Glyceraldehyde 3-phosphate <=> Glycerone phosphate (R01015, EC 5.3.1.1). Catalysed by triosephosphate isomerase (TIM): tpi (Gbem_2338).
7) Glycerone phosphate + D-Glyceraldehyde 3-phosphate <=> D-Fructose 1,6-bisphosphate. D-Fructose 1,6-bisphosphate <=> Glycerone phosphate + D-Glyceraldehyde 3-phosphate (R01068, EC 4.1.2.13). Catalysed by fructose-bisphosphate aldolase, class II: Gbem_1007.
8) D-Fructose 1,6-bisphosphate => D-Fructose 6-phosphate. D-Fructose 1,6-bisphosphate + H2O <=> D-Fructose 6-phosphate + Orthophosphate (R00762, EC 3.1.3.11). Catalysed by fructose-1,6-bisphosphatase I: fbp (Gbem_2410).

## Reaction sequence 2
1) alpha-D-Glucose => alpha-D-Glucose 6-phosphate. ATP + alpha-D-Glucose <=> ADP + alpha-D-Glucose 6-phosphate (R01786, EC 2.7.1.2). Catalysed by glucokinase: Gbem_2002; glucokinase: Gbem_1326.
2) alpha-D-Glucose 6-phosphate <=> D-Fructose 6-phosphate (R13199, EC 5.3.1.9). Catalysed by glucose-6-phosphate isomerase: pgi (Gbem_3417).
3) D-Fructose 6-phosphate => D-Fructose 1,6-bisphosphate. ATP + D-Fructose 6-phosphate <=> ADP + D-Fructose 1,6-bisphosphate (R00756, EC 2.7.1.11). Catalysed by 6-phosphofructokinase 1: pfk-2 (Gbem_2448); 6-phosphofructokinase 2: pfk-4 (Gbem_3234); ATP-dependent phosphofructokinase / diphosphate-dependent phosphofructokinase: pfk-3 (Gbem_2820), pfk-1 (Gbem_3014).
4) D-Fructose 1,6-bisphosphate <=> Glycerone phosphate + D-Glyceraldehyde 3-phosphate. Reaction R01068 (Gbem_1007), as in step 7 of reaction sequence 1.
5) Glycerone phosphate <=> D-Glyceraldehyde 3-phosphate. Reaction R01015 (tpi), as in step 6 of reaction sequence 1.
6) D-Glyceraldehyde 3-phosphate <=> 3-Phospho-D-glyceroyl phosphate. Reaction R01061 (gapA, gapB), as in step 5 of reaction sequence 1.
7) 3-Phospho-D-glyceroyl phosphate <=> 3-Phospho-D-glycerate. Reaction R01512 (pgk), as in step 4 of reaction sequence 1.
8) 3-Phospho-D-glycerate <=> 2-Phospho-D-glycerate. Reaction R01518 (gpmA, gpmI, Gbem_1879), as in step 3 of reaction sequence 1.
9) 2-Phospho-D-glycerate <=> Phosphoenolpyruvate. Reaction R00658 (eno), as in step 2 of reaction sequence 1.
10) Phosphoenolpyruvate => Pyruvate. ATP + Pyruvate <=> ADP + Phosphoenolpyruvate (R00200, EC 2.7.1.40). Catalysed by pyruvate kinase: pyk (Gbem_1182).

## Reaction sequence 3
1) Pyruvate + Thiamin diphosphate => 2-(alpha-Hydroxyethyl)thiamine diphosphate. Pyruvate + Thiamin diphosphate <=> 2-(alpha-Hydroxyethyl)thiamine diphosphate + CO2 (R00014, EC 1.2.4.1). Catalysed by pyruvate dehydrogenase E1 component subunit alpha: bkdA (Gbem_0459), pdhA (Gbem_2257); pyruvate dehydrogenase E1 component subunit beta: bkdB (Gbem_0460), pdhB (Gbem_2251).
2) 2-(alpha-Hydroxyethyl)thiamine diphosphate + Enzyme N6-(lipoyl)lysine <=> [Dihydrolipoyllysine-residue acetyltransferase] S-acetyldihydrolipoyllysine + Thiamin diphosphate (R03270, EC 1.2.4.1). Catalysed by pyruvate dehydrogenase E1 component subunit alpha: bkdA, pdhA; pyruvate dehydrogenase E1 component subunit beta: bkdB, pdhB.
3) [Dihydrolipoyllysine-residue acetyltransferase] S-acetyldihydrolipoyllysine <=> Acetyl-CoA + Enzyme N6-(dihydrolipoyl)lysine. Acetyl-CoA + Enzyme N6-(dihydrolipoyl)lysine <=> CoA + [Dihydrolipoyllysine-residue acetyltransferase] S-acetyldihydrolipoyllysine (R02569, EC 2.3.1.12). Catalysed by pyruvate dehydrogenase E2 component (dihydrolipoyllysine-residue acetyltransferase): bkdF (Gbem_0461), aceF (Gbem_2250).
* Alternative to steps 1-3: Pyruvate => Acetyl-CoA. Pyruvate + CoA + NAD+ <=> Acetyl-CoA + CO2 + NADH + H+ (R00209, EC 1.2.1.104). Catalysed by pyruvate dehydrogenase E1 component subunit alpha: bkdA, pdhA; pyruvate dehydrogenase E1 component subunit beta: bkdB, pdhB; dihydrolipoyl dehydrogenase: lpdA-1 (Gbem_0706); pyruvate dehydrogenase E2 component (dihydrolipoyllysine-residue acetyltransferase): bkdF, aceF. Alternatively: 2 Reduced ferredoxin + Acetyl-CoA + CO2 + 2 H+ <=> 2 Oxidized ferredoxin + Pyruvate + CoA (R01196, EC 1.2.7.1, 1.2.7.11). Catalysed by 2-oxoglutarate/2-oxoacid ferredoxin oxidoreductase subunit alpha: korA (Gbem_2898), vorA (Gbem_3086); 2-oxoglutarate/2-oxoacid ferredoxin oxidoreductase subunit beta: korB (Gbem_2897), vorB (Gbem_3085); pyruvate-ferredoxin/flavodoxin oxidoreductase: por-1 (Gbem_0209), por-2 (Gbem_4034). Alternatively: Pyruvate + CoA + Oxidized flavodoxin <=> Acetyl-CoA + CO2 + Reduced flavodoxin (R10866, EC 1.2.8.1). Catalysed by pyruvate-ferredoxin/flavodoxin oxidoreductase: por-1, por-2.
4) Enzyme N6-(dihydrolipoyl)lysine <=> Enzyme N6-(lipoyl)lysine. Enzyme N6-(dihydrolipoyl)lysine + NAD+ <=> Enzyme N6-(lipoyl)lysine + NADH + H+ (R07618, EC 1.8.1.4). Catalysed by dihydrolipoyl dehydrogenase: lpdA-1.

## Further reactions
* beta-D-Glucose => beta-D-Glucose 6-phosphate. ATP + beta-D-Glucose <=> ADP + beta-D-Glucose 6-phosphate (R01600, EC 2.7.1.2). Catalysed by glucokinase: Gbem_2002; glucokinase: Gbem_1326.
* alpha-D-Glucose 6-phosphate <=> beta-D-Glucose 6-phosphate (R02739, EC 5.3.1.9). Catalysed by glucose-6-phosphate isomerase: pgi.
* alpha-D-Glucose 6-phosphate <=> beta-D-Fructose 6-phosphate (R02740, EC 5.3.1.9). Catalysed by glucose-6-phosphate isomerase: pgi.
* D-Fructose 6-phosphate <=> D-Fructose 1,6-bisphosphate. Diphosphate + D-Fructose 6-phosphate <=> Orthophosphate + D-Fructose 1,6-bisphosphate (R00764, EC 2.7.1.90). Catalysed by ATP-dependent phosphofructokinase / diphosphate-dependent phosphofructokinase: pfk-3, pfk-1.
* D-Glyceraldehyde 3-phosphate => 3-Phospho-D-glycerate. D-Glyceraldehyde 3-phosphate + NADP+ + H2O <=> 3-Phospho-D-glycerate + NADPH + H+ (R01058, EC 1.2.1.9). Catalysed by glyceraldehyde-3-phosphate dehydrogenase (NADP+): Gbem_1707.
* Pyruvate <=> Phosphoenolpyruvate. ATP + Pyruvate + Orthophosphate <=> AMP + Phosphoenolpyruvate + Diphosphate (R00206, EC 2.7.9.1). Catalysed by pyruvate, orthophosphate dikinase: ppdK (Gbem_0644).
* Acetyl-CoA => Acetate. ATP + Acetate + CoA <=> ADP + Acetyl-CoA + Orthophosphate (R00229, EC 6.2.1.13). Catalysed by acetate---CoA ligase (ADP-forming): Gbem_1414.
* Ethanol <=> Acetaldehyde. Ethanol + NADP+ <=> Acetaldehyde + NADPH + H+ (R00746, EC 1.1.1.2). Catalysed by alcohol dehydrogenase (NADP+): mtd (Gbem_0401).
* Ethanol <=> Acetaldehyde. Ethanol + NAD+ <=> Acetaldehyde + NADH + H+ (R00754, EC 1.1.1.1). Catalysed by alcohol dehydrogenase: Gbem_1353.

The pathway described above: Glycolysis / Gluconeogenesis - Citrifermentans bemidjiense
KEGG pathway gbm00010
Class: Metabolism > Carbohydrate metabolism

## Modules complete in this genome
* Glycolysis, core module involving three-carbon compounds (M00002)
* Gluconeogenesis, oxaloacetate => fructose-6P (M00003)
* Glycolysis (Embden-Meyerhof pathway), glucose => pyruvate (M00001)
* Pyruvate oxidation, pyruvate => acetyl-CoA (M00307)
